Pathway: Zellweger syndrome pathway
Species: Canis lupus familiaris
Database: Rat Genome Database Pathway Ontology annotations
Description: A cerebro-hepato-renal phenotype caused by mutations in genes involved in the peroxisome biogenesis pathway.
Identifier: PW:0001415
Synonyms: cerebrohepatorenal syndrome pathway; congenital iron overload pathway; peroxisome biogenesis disorder pathway
Parent terms: is a kidney disease pathway; is a liver disease pathway; is a brain disease pathway
Evidence codes: ISO sequence orthology

Genes annotated directly: ISO from SMPDB (16):
ACOX2, AKR1D1, AMACR, BAAT, CH25H, CYP27A1, CYP39A1, CYP46A1, CYP7A1, CYP7B1, CYP8B1, HSD17B4, HSD3B7, LIPA, SCP2, SLC27A5
